Organism: Tistrella mobilis KA081020-065. Proteins placed by automatic annotation (unreviewed entries).

Other members. Genes: TMO_a0319 (I3TSI4)

Pathway: UDP-alpha-D-xylose biosynthesis (nucleotide-sugar biosynthesis) in Tistrella mobilis KA081020-065.
